A KEGG organism pathway
Organism: Gallibacterium salpingitidis (Prokaryotes > Bacteria > other Gammaproteobacteria > Gallibacterium)
Projected from a reference pathway through KEGG orthologs, so not all of it need apply to this organism.

## Reactions
  1-Hydroxymethylnaphthalene => 1-Naphthaldehyde. 1-Hydroxymethylnaphthalene + NAD+ <=> 1-Naphthaldehyde + NADH + H+ (R06917, EC 1.1.1.1). Catalysed by acetaldehyde dehydrogenase / alcohol dehydrogenase: adhE (NYR30_12300).
  (2-Naphthyl)methanol => 2-Naphthaldehyde. (2-Naphthyl)methanol + NAD+ <=> 2-Naphthaldehyde + NADH + H+ (R06927, EC 1.1.1.1). Catalysed by acetaldehyde dehydrogenase / alcohol dehydrogenase: adhE.

Name of this pathway: Naphthalene degradation - Gallibacterium salpingitidis
KEGG pathway gss00626
Class: Metabolism > Xenobiotics biodegradation and metabolism
